Organism: Thelohanellus kitauei. Proteins placed by automatic annotation (unreviewed entries).

Other members. Genes: RF11_04582 (A0A0C2JF84)

Pathway: polypeptide chain elongation (protein biosynthesis) in Thelohanellus kitauei.
